Lipoprotein biosynthesis (signal peptide cleavage) in Roseinatronobacter thiooxidans

Class: Protein modification. Proteins placed by automatic annotation (unreviewed entries).

Other members. Genes: lspA (LY56_01252, A0A2W7QX72)
